Lipoate biosynthesis in Beutenbergia cavernae DSM 12333

Genome GCF_000023105.1 (Actinomycetota); 3 of 3 orthologous groups present.

- LipA, Lipoate synthase (COG0320; EC 2.8.1.8): BCAV_RS09365 (WP_015882354.1, 332 aa)
- LipB, Lipoate-protein ligase B (COG0321; EC 2.3.1.181): BCAV_RS09370 (WP_015882355.1, 218 aa)
- LplA, Lipoate-protein ligase A (COG0095; EC 6.3.1.20): BCAV_RS07190 (WP_015881926.1, 354 aa)
